Organism: Vaccinium macrocarpon
Source: MapMan bin assignment (PLAZA 5.0)

Genes assigned to this bin (3):
- vmacro14958
- vmacro15271
- vmacro08216

MapMan bin: DNA damage response > homologous recombination repair (HR) > repair factor (MDC1)
Identifier: 14.3.5
Parent bin: DNA damage response > homologous recombination repair (HR)
